Threonine degradation

Organism: Cynara cardunculus var. scolymus
Source: Plant Reactome R-CCD-1119271; GO: L-threonine catabolic process (GO:0006567)

Inferred computationally, by protein orthology, from the curated rice pathway; names of forms and residue numbers follow that pathway's proteins.

Part of: Amino acid catabolism

Steps:

Reaction 1: Threonine to glycine formation
Inputs: L-Thr
Outputs: Gly + CH3CHO
Compartment: cytosol
Enzyme or catalyst: Ccrd_012027, L-allo-threonine aldolase activity (EC 4.1.2.49)
Where:
  L-Thr = L-threonine zwitterion
  Gly = glycine zwitterion
  CH3CHO = acetaldehyde

Participating genes (1): Ccrd_012027